# Vitamin B6 metabolism - Vibrio alfacsensis
KEGG pathway vaf00750
Organism: Vibrio alfacsensis (Prokaryotes > Bacteria > other Gammaproteobacteria > Vibrio)
The steps and any description are KEGG's general ones. This genome's genes are matched to them by orthology.
Class: Metabolism > Metabolism of cofactors and vitamins

Pyridoxal phosphate biosynthesis, erythrose-4P => pyridoxal-P (module M00124, partly present):
1) D-Erythrose 4-phosphate <=> 4-Phospho-D-erythronate. D-Erythrose 4-phosphate + NAD+ + H2O <=> 4-Phospho-D-erythronate + NADH + H+ (R01825, EC 1.2.1.72). Catalysed by D-erythrose 4-phosphate dehydrogenase: D1115_02560.
2) 4-Phospho-D-erythronate <=> 2-Oxo-3-hydroxy-4-phosphobutanoate. 4-Phospho-D-erythronate + NAD+ <=> 2-Oxo-3-hydroxy-4-phosphobutanoate + NADH + H+ (R04210, EC 1.1.1.290). Catalysed by erythronate-4-phosphate dehydrogenase: D1115_04685.
3) 2-Oxo-3-hydroxy-4-phosphobutanoate <=> O-Phospho-4-hydroxy-L-threonine. O-Phospho-4-hydroxy-L-threonine + 2-Oxoglutarate <=> 2-Oxo-3-hydroxy-4-phosphobutanoate + L-Glutamate (R05085, EC 2.6.1.52). Catalysed by phosphoserine aminotransferase: D1115_06195.
4) O-Phospho-4-hydroxy-L-threonine => 2-Amino-3-oxo-4-phosphonooxybutyrate. Reaction R05681. No gene is listed for this step.
5) 2-Amino-3-oxo-4-phosphonooxybutyrate => 3-Amino-2-oxopropyl phosphate. Reaction R07406. No gene is listed for this step.
6) 3-Amino-2-oxopropyl phosphate => Pyridoxine phosphate. 3-Amino-2-oxopropyl phosphate + 1-Deoxy-D-xylulose 5-phosphate <=> Pyridoxine phosphate + Orthophosphate + 2 H2O (R05838, EC 2.6.99.2). Catalysed by pyridoxine 5-phosphate synthase: D1115_02720.
7) Pyridoxine phosphate => Pyridoxal phosphate. Pyridoxine phosphate + Oxygen <=> Hydrogen peroxide + Pyridoxal phosphate (R00278, EC 1.4.3.5). Catalysed by pyridoxamine 5'-phosphate oxidase: pdxH (D1115_22355).

Further reactions:
O-Phospho-4-hydroxy-L-threonine => 4-Hydroxy-L-threonine. O-Phospho-4-hydroxy-L-threonine + H2O <=> 4-Hydroxy-L-threonine + Orthophosphate (R05086, EC 4.2.3.1). Catalysed by threonine synthase: D1115_12875.
Pyridoxal => Pyridoxal phosphate. ATP + Pyridoxal <=> ADP + Pyridoxal phosphate (R00174, EC 2.7.1.35). Catalysed by pyridoxine kinase: pdxY (D1115_21935).
Pyridoxine <=> Pyridoxal. Pyridoxine + Oxygen <=> Pyridoxal + Hydrogen peroxide (R01711, EC 1.4.3.5). Catalysed by pyridoxamine 5'-phosphate oxidase: pdxH.
Pyridoxine => Pyridoxine phosphate. ATP + Pyridoxine <=> ADP + Pyridoxine phosphate (R01909, EC 2.7.1.35). Catalysed by pyridoxine kinase: pdxY.
Pyridoxamine phosphate => Pyridoxal phosphate. Pyridoxamine phosphate + H2O + Oxygen <=> Pyridoxal phosphate + Ammonia + Hydrogen peroxide (R00277, EC 1.4.3.5). Catalysed by pyridoxamine 5'-phosphate oxidase: pdxH.
Pyridoxamine <=> Pyridoxal. Pyridoxamine + H2O + Oxygen <=> Pyridoxal + Ammonia + Hydrogen peroxide (R01710, EC 1.4.3.5). Catalysed by pyridoxamine 5'-phosphate oxidase: pdxH.
Pyridoxamine => Pyridoxamine phosphate. ATP + Pyridoxamine <=> ADP + Pyridoxamine phosphate (R02493, EC 2.7.1.35). Catalysed by pyridoxine kinase: pdxY.
